Pathway: Biotin metabolism - Megalodesulfovibrio gigas
KEGG pathway dgg00780
Organism: Megalodesulfovibrio gigas (Prokaryotes > Bacteria > Thermodesulfobacteriota > Megalodesulfovibrio)
The steps and any description are KEGG's general ones. This genome's genes are matched to them by orthology.
Class: Metabolism > Metabolism of cofactors and vitamins

Biotin (vitamin H or vitamin B7) is the essential cofactor of biotin-dependent carboxylases, such as pyruvate carboxylase and acetyl-CoA carboxylase. Mammals cannot synthesize biotin, while in bacteria, fungi, and plants it is synthesized from pimelate thioester through different pathways. In E. coli and many organisms, pimelate thioester is derived from malonyl-ACP. The pathway starts with the methylation to malonyl-ACP methyl ester, followed by the fatty acid chain elongation cycle to form pimeloyl-ACP methyl ester, which is then demethylated to form pimeloyl-ACP. Pimeloyl-ACP is converted to biotin through the final four steps in the biotin bicyclic ring assembly, which are conserved among biotin-producing organisms. In B. subtilis, biotin is derived from pimeloyl-ACP formed by oxidative cleavage of long-chain acyl-ACPs. Some bacteria synthesize biotin from pimeloyl-CoA derived from pimelate. Biotin is covalently attached to biotin-dependent carboxylase by biotin protein ligase, also known as holocarboxylase synthase in mammals, to form an active holocarboxylase. After degradation of the biotinylated carboxylase into biocytin, it is further degraded by biotinidase to release free biotin, which is recycled in holocarboxylase synthesis. Biotin is catabolized by beta-oxidation of the valeric acid side chain or oxidation of sulfur in the heterocyclic ring.

## Pimeloyl-ACP biosynthesis, BioC-BioH pathway, malonyl-ACP => pimeloyl-ACP (module M00572, partly present)
(1) Malonyl-[acyl-carrier protein] => Malonyl-[acp] methyl ester. Reaction R09543. No gene is listed for this step.
(2) Malonyl-[acp] methyl ester => 3-Ketoglutaryl-[acp] methyl ester. Malonyl-[acp] methyl ester + Malonyl-[acyl-carrier protein] <=> 3-Ketoglutaryl-[acp] methyl ester + CO2 + Acyl-carrier protein (R10115, EC 2.3.1.179). Catalysed by 3-oxoacyl-[acyl-carrier-protein] synthase II: DGI_1913.
(3) 3-Ketoglutaryl-[acp] methyl ester => 3-Hydroxyglutaryl-[acp] methyl ester. 3-Ketoglutaryl-[acp] methyl ester + NADPH + H+ <=> 3-Hydroxyglutaryl-[acp] methyl ester + NADP+ (R10116, EC 1.1.1.100). Catalysed by 3-oxoacyl-[acyl-carrier protein] reductase: DGI_1916.
(4) 3-Hydroxyglutaryl-[acp] methyl ester => Enoylglutaryl-[acp] methyl ester. 3-Hydroxyglutaryl-[acp] methyl ester <=> Enoylglutaryl-[acp] methyl ester + H2O (R10117, EC 4.2.1.59). Catalysed by 3-hydroxyacyl-[acyl-carrier-protein] dehydratase: DGI_0435.
(5) Enoylglutaryl-[acp] methyl ester => Glutaryl-[acp] methyl ester. Reaction R10118. No gene is listed for this step.
(6) Glutaryl-[acp] methyl ester => 3-Ketopimeloyl-[acp] methyl ester. Glutaryl-[acp] methyl ester + Malonyl-[acyl-carrier protein] <=> 3-Ketopimeloyl-[acp] methyl ester + CO2 + Acyl-carrier protein (R10119, EC 2.3.1.179). Catalysed by 3-oxoacyl-[acyl-carrier-protein] synthase II: DGI_1913.
(7) 3-Ketopimeloyl-[acp] methyl ester => 3-Hydroxypimeloyl-[acp] methyl ester. 3-Ketopimeloyl-[acp] methyl ester + NADPH + H+ <=> 3-Hydroxypimeloyl-[acp] methyl ester + NADP+ (R10120, EC 1.1.1.100). Catalysed by 3-oxoacyl-[acyl-carrier protein] reductase: DGI_1916.
(8) 3-Hydroxypimeloyl-[acp] methyl ester => Enoylpimeloyl-[acp] methyl ester. 3-Hydroxypimeloyl-[acp] methyl ester <=> Enoylpimeloyl-[acp] methyl ester + H2O (R10121, EC 4.2.1.59). Catalysed by 3-hydroxyacyl-[acyl-carrier-protein] dehydratase: DGI_0435.
(9) Enoylpimeloyl-[acp] methyl ester => Pimeloyl-[acyl-carrier protein] methyl ester. Reaction R10122. No gene is listed for this step.
(10) Pimeloyl-[acyl-carrier protein] methyl ester => Pimeloyl-[acyl-carrier protein]. Reaction R09725. No gene is listed for this step.

## Further reactions
  Dethiobiotin => Biotin. Dethiobiotin + Sulfur donor + 2 S-Adenosyl-L-methionine + 2 e- + 2 H+ <=> Biotin + 2 L-Methionine + 2 5'-Deoxyadenosine (R01078, EC 2.8.1.6). Catalysed by biotin synthase: DGI_1444.
  Biotin => Biotinyl-5'-AMP. ATP + Biotin <=> Diphosphate + Biotinyl-5'-AMP (R01074, EC 6.3.4.15). Catalysed by BirA family transcriptional regulator, biotin operon repressor / biotin---[acetyl-CoA-carboxylase] ligase: pycA (DGI_3401).
  Biotinyl-5'-AMP => Holo-[carboxylase]. Biotinyl-5'-AMP + Apo-[carboxylase] <=> AMP + Holo-[carboxylase] (R05145, EC 6.3.4.15). Catalysed by BirA family transcriptional regulator, biotin operon repressor / biotin---[acetyl-CoA-carboxylase] ligase: pycA.

## Other genes on the map
  DGI_3426: putative 8-amino-7-oxononanoate synthase [K00654; EC 2.3.1.50]
